LOC_Os09g39810 targets (part 1 of 9)
Oryza sativa Japonica Group, PlantRegMap

Genes with the motif in their promoter (13528):
60SP0, ChrSy.fgenesh.gene.24, ChrSy.fgenesh.gene.26, ChrSy.fgenesh.gene.28, ChrSy.fgenesh.gene.37, ChrSy.fgenesh.gene.49, ChrSy.fgenesh.gene.55, ChrSy.fgenesh.gene.66, ChrSy.fgenesh.gene.67, ChrSy.fgenesh.gene.69, ChrSy.fgenesh.gene.70, ChrSy.fgenesh.gene.71, ChrSy.fgenesh.gene.74, ChrSy.fgenesh.gene.80, ChrSy.fgenesh.gene.89, ChrUn.fgenesh.gene.17, ChrUn.fgenesh.gene.38, ChrUn.fgenesh.gene.39, ChrUn.fgenesh.gene.52, ChrUn.fgenesh.gene.53, ChrUn.fgenesh.gene.54, ChrUn.fgenesh.gene.61, ChrUn.fgenesh.gene.63, ChrUn.fgenesh.gene.65, ChrUn.fgenesh.gene.66,
ChrUn.fgenesh.gene.68, ChrUn.fgenesh.gene.69, ChrUn.fgenesh.gene.71, ChrUn.fgenesh.gene.73, ChrUn.fgenesh.gene.74, ChrUn.fgenesh.gene.78, ChrUn.fgenesh.gene.79, ChrUn.fgenesh.gene.81, ChrUn.fgenesh.gene.83, ChrUn.fgenesh.gene.84, ChrUn.fgenesh.gene.86, ChrUn.fgenesh.gene.92, ChrUn.fgenesh.gene.94, ChrUn.fgenesh.gene.96, DCD1, EIF4A3A, FBA1, FEN1A, GA20OX3, GATA15, KIN7J, LOC_Os01g01019, LOC_Os01g01060, LOC_Os01g01110, LOC_Os01g01115,
LOC_Os01g01130, LOC_Os01g01170, LOC_Os01g01230, LOC_Os01g01250, LOC_Os01g01302, LOC_Os01g01369, LOC_Os01g01380, LOC_Os01g01410, LOC_Os01g01420, LOC_Os01g01440, LOC_Os01g01540, LOC_Os01g01550, LOC_Os01g01570, LOC_Os01g01580, LOC_Os01g01590, LOC_Os01g01620, LOC_Os01g01670, LOC_Os01g01689, LOC_Os01g01760, LOC_Os01g01810, LOC_Os01g01830, LOC_Os01g01860, LOC_Os01g01900, LOC_Os01g01950, LOC_Os01g01960,
LOC_Os01g02139, LOC_Os01g02180, LOC_Os01g02310, LOC_Os01g02320, LOC_Os01g02334, LOC_Os01g02480, LOC_Os01g02860, LOC_Os01g02880, LOC_Os01g02890, LOC_Os01g02980, LOC_Os01g02990, LOC_Os01g03010, LOC_Os01g03020, LOC_Os01g03030, LOC_Os01g03070, LOC_Os01g03110, LOC_Os01g03210, LOC_Os01g03220, LOC_Os01g03250, LOC_Os01g03280, LOC_Os01g03410, LOC_Os01g03570, LOC_Os01g03650, LOC_Os01g03660, LOC_Os01g03770,
LOC_Os01g03820, LOC_Os01g03860, LOC_Os01g03970, LOC_Os01g03980, LOC_Os01g03989, LOC_Os01g04020, LOC_Os01g04110, LOC_Os01g04130, LOC_Os01g04230, LOC_Os01g04250, LOC_Os01g04680, LOC_Os01g04730, LOC_Os01g04780, LOC_Os01g04850, LOC_Os01g04860, LOC_Os01g04900, LOC_Os01g04910, LOC_Os01g05000, LOC_Os01g05010, LOC_Os01g05050, LOC_Os01g05060, LOC_Os01g05090, LOC_Os01g05120, LOC_Os01g05140, LOC_Os01g05180,
LOC_Os01g05200, LOC_Os01g05210, LOC_Os01g05220, LOC_Os01g05280, LOC_Os01g05289, LOC_Os01g05340, LOC_Os01g05350, LOC_Os01g05410, LOC_Os01g05440, LOC_Os01g05450, LOC_Os01g05460, LOC_Os01g05470, LOC_Os01g05500, LOC_Os01g05510, LOC_Os01g05530, LOC_Os01g05540, LOC_Os01g05550, LOC_Os01g05560, LOC_Os01g05680, LOC_Os01g05770, LOC_Os01g05820, LOC_Os01g05860, LOC_Os01g05870, LOC_Os01g06040, LOC_Os01g06140,
LOC_Os01g06250, LOC_Os01g06290, LOC_Os01g06330, LOC_Os01g06340, LOC_Os01g06350, LOC_Os01g06360, LOC_Os01g06370, LOC_Os01g06380, LOC_Os01g06400, LOC_Os01g06430, LOC_Os01g06440, LOC_Os01g06454, LOC_Os01g06470, LOC_Os01g06510, LOC_Os01g06540, LOC_Os01g06570, LOC_Os01g06610, LOC_Os01g06650, LOC_Os01g06710, LOC_Os01g06750, LOC_Os01g06800, LOC_Os01g06910, LOC_Os01g06970, LOC_Os01g07010, LOC_Os01g07050,
LOC_Os01g07080, LOC_Os01g07090, LOC_Os01g07100, LOC_Os01g07110, LOC_Os01g07160, LOC_Os01g07170, LOC_Os01g07190, LOC_Os01g07260, LOC_Os01g07270, LOC_Os01g07320, LOC_Os01g07340, LOC_Os01g07350, LOC_Os01g07364, LOC_Os01g07382, LOC_Os01g07430, LOC_Os01g07490, LOC_Os01g07500, LOC_Os01g07590, LOC_Os01g07610, LOC_Os01g07640, LOC_Os01g07660, LOC_Os01g07670, LOC_Os01g07680, LOC_Os01g07880, LOC_Os01g07930,
LOC_Os01g07950, LOC_Os01g08000, LOC_Os01g08010, LOC_Os01g08020, LOC_Os01g08050, LOC_Os01g08150, LOC_Os01g08180, LOC_Os01g08240, LOC_Os01g08280, LOC_Os01g08290, LOC_Os01g08320, LOC_Os01g08330, LOC_Os01g08360, LOC_Os01g08464, LOC_Os01g08570, LOC_Os01g08580, LOC_Os01g08590, LOC_Os01g08600, LOC_Os01g08610, LOC_Os01g08630, LOC_Os01g08640, LOC_Os01g08670, LOC_Os01g08680, LOC_Os01g08760, LOC_Os01g08770,
LOC_Os01g08790, LOC_Os01g08810, LOC_Os01g08820, LOC_Os01g08830, LOC_Os01g08850, LOC_Os01g08880, LOC_Os01g08960, LOC_Os01g08990, LOC_Os01g09020, LOC_Os01g09060, LOC_Os01g09110, LOC_Os01g09140, LOC_Os01g09212, LOC_Os01g09230, LOC_Os01g09246, LOC_Os01g09260, LOC_Os01g09270, LOC_Os01g09280, LOC_Os01g09290, LOC_Os01g09310, LOC_Os01g09340, LOC_Os01g09350, LOC_Os01g09360, LOC_Os01g09370, LOC_Os01g09384,
LOC_Os01g09400, LOC_Os01g09420, LOC_Os01g09460, LOC_Os01g09500, LOC_Os01g09510, LOC_Os01g09550, LOC_Os01g09560, LOC_Os01g09570, LOC_Os01g09650, LOC_Os01g09660, LOC_Os01g09665, LOC_Os01g09680, LOC_Os01g09720, LOC_Os01g09750, LOC_Os01g09770, LOC_Os01g09830, LOC_Os01g09870, LOC_Os01g09880, LOC_Os01g09940, LOC_Os01g09960, LOC_Os01g10000, LOC_Os01g10010, LOC_Os01g10020, LOC_Os01g10050, LOC_Os01g10090,
LOC_Os01g10100, LOC_Os01g10150, LOC_Os01g10195, LOC_Os01g10230, LOC_Os01g10240, LOC_Os01g10260, LOC_Os01g10270, LOC_Os01g10280, LOC_Os01g10290, LOC_Os01g10310, LOC_Os01g10320, LOC_Os01g10340, LOC_Os01g10350, LOC_Os01g10420, LOC_Os01g10470, LOC_Os01g10480, LOC_Os01g10560, LOC_Os01g10630, LOC_Os01g10760, LOC_Os01g10780, LOC_Os01g10790, LOC_Os01g10820, LOC_Os01g10900, LOC_Os01g10940, LOC_Os01g11020,
LOC_Os01g11070, LOC_Os01g11080, LOC_Os01g11330, LOC_Os01g11340, LOC_Os01g11350, LOC_Os01g11370, LOC_Os01g11470, LOC_Os01g11480, LOC_Os01g11500, LOC_Os01g11580, LOC_Os01g11600, LOC_Os01g11670, LOC_Os01g11690, LOC_Os01g11740, LOC_Os01g11770, LOC_Os01g11780, LOC_Os01g11830, LOC_Os01g11946, LOC_Os01g11970, LOC_Os01g12020, LOC_Os01g12030, LOC_Os01g12090, LOC_Os01g12120, LOC_Os01g12140, LOC_Os01g12180,
LOC_Os01g12190, LOC_Os01g12220, LOC_Os01g12230, LOC_Os01g12240, LOC_Os01g12270, LOC_Os01g12381, LOC_Os01g12390, LOC_Os01g12460, LOC_Os01g12464, LOC_Os01g12470, LOC_Os01g12480, LOC_Os01g12500, LOC_Os01g12540, LOC_Os01g12710, LOC_Os01g12780, LOC_Os01g12860, LOC_Os01g12870, LOC_Os01g12880, LOC_Os01g12890, LOC_Os01g12910, LOC_Os01g12920, LOC_Os01g12940, LOC_Os01g12950, LOC_Os01g13010, LOC_Os01g13050,
LOC_Os01g13080, LOC_Os01g13100, LOC_Os01g13150, LOC_Os01g13170, LOC_Os01g13200, LOC_Os01g13270, LOC_Os01g13310, LOC_Os01g13320, LOC_Os01g13340, LOC_Os01g13350, LOC_Os01g13500, LOC_Os01g13550, LOC_Os01g13590, LOC_Os01g13660, LOC_Os01g13670, LOC_Os01g13680, LOC_Os01g13720, LOC_Os01g13730, LOC_Os01g13760, LOC_Os01g13800, LOC_Os01g13810, LOC_Os01g13820, LOC_Os01g13840, LOC_Os01g13870, LOC_Os01g14070,
LOC_Os01g14080, LOC_Os01g14110, LOC_Os01g14130, LOC_Os01g14160, LOC_Os01g14170, LOC_Os01g14180, LOC_Os01g14190, LOC_Os01g14220, LOC_Os01g14270, LOC_Os01g14280, LOC_Os01g14310, LOC_Os01g14330, LOC_Os01g14340, LOC_Os01g14380, LOC_Os01g14430, LOC_Os01g14440, LOC_Os01g14540, LOC_Os01g14580, LOC_Os01g14760, LOC_Os01g14790, LOC_Os01g14800, LOC_Os01g14820, LOC_Os01g14830, LOC_Os01g14890, LOC_Os01g14900,
LOC_Os01g14940, LOC_Os01g14960, LOC_Os01g14970, LOC_Os01g15250, LOC_Os01g15290, LOC_Os01g15320, LOC_Os01g15390, LOC_Os01g15420, LOC_Os01g15448, LOC_Os01g15510, LOC_Os01g15530, LOC_Os01g15660, LOC_Os01g15690, LOC_Os01g15709, LOC_Os01g15780, LOC_Os01g15790, LOC_Os01g15800, LOC_Os01g15850, LOC_Os01g15920, LOC_Os01g15934, LOC_Os01g15950, LOC_Os01g16020, LOC_Os01g16146, LOC_Os01g16200, LOC_Os01g16210,
LOC_Os01g16230, LOC_Os01g16250, LOC_Os01g16280, LOC_Os01g16310, LOC_Os01g16340, LOC_Os01g16360, LOC_Os01g16414, LOC_Os01g16440, LOC_Os01g16560, LOC_Os01g16600, LOC_Os01g16610, LOC_Os01g16640, LOC_Os01g16650, LOC_Os01g16714, LOC_Os01g16750, LOC_Os01g16850, LOC_Os01g16890, LOC_Os01g16900, LOC_Os01g16910, LOC_Os01g16920, LOC_Os01g16930, LOC_Os01g16940, LOC_Os01g16990, LOC_Os01g17000, LOC_Os01g17010,
LOC_Os01g17020, LOC_Os01g17040, LOC_Os01g17050, LOC_Os01g17065, LOC_Os01g17100, LOC_Os01g17150, LOC_Os01g17160, LOC_Os01g17180, LOC_Os01g17279, LOC_Os01g17300, LOC_Os01g17420, LOC_Os01g17430, LOC_Os01g17980, LOC_Os01g17990, LOC_Os01g18000, LOC_Os01g18010, LOC_Os01g18030, LOC_Os01g18060, LOC_Os01g18070, LOC_Os01g18130, LOC_Os01g18140, LOC_Os01g18150, LOC_Os01g18160, LOC_Os01g18200, LOC_Os01g18230,
LOC_Os01g18250, LOC_Os01g18310, LOC_Os01g18320, LOC_Os01g18340, LOC_Os01g18350, LOC_Os01g18410, LOC_Os01g18440, LOC_Os01g18470, LOC_Os01g18560, LOC_Os01g18584, LOC_Os01g18660, LOC_Os01g18670, LOC_Os01g18700, LOC_Os01g18720, LOC_Os01g18730, LOC_Os01g18790, LOC_Os01g18860, LOC_Os01g18880, LOC_Os01g18920, LOC_Os01g18940, LOC_Os01g18970, LOC_Os01g19010, LOC_Os01g19050, LOC_Os01g19080, LOC_Os01g19150,
LOC_Os01g19160, LOC_Os01g19170, LOC_Os01g19190, LOC_Os01g19210, LOC_Os01g19230, LOC_Os01g19250, LOC_Os01g19340, LOC_Os01g19470, LOC_Os01g19548, LOC_Os01g19570, LOC_Os01g19610, LOC_Os01g19670, LOC_Os01g19780, LOC_Os01g19840, LOC_Os01g19860, LOC_Os01g19910, LOC_Os01g19990, LOC_Os01g20000, LOC_Os01g20100, LOC_Os01g20120, LOC_Os01g20140, LOC_Os01g20190, LOC_Os01g20710, LOC_Os01g20720, LOC_Os01g20770,
LOC_Os01g20800, LOC_Os01g20850, LOC_Os01g20890, LOC_Os01g20894, LOC_Os01g20930, LOC_Os01g21110, LOC_Os01g21260, LOC_Os01g21270, LOC_Os01g21380, LOC_Os01g21390, LOC_Os01g21400, LOC_Os01g21490, LOC_Os01g21530, LOC_Os01g21585, LOC_Os01g21620, LOC_Os01g21680, LOC_Os01g21700, LOC_Os01g21750, LOC_Os01g21780, LOC_Os01g21800, LOC_Os01g21810, LOC_Os01g21860, LOC_Os01g21920, LOC_Os01g21940, LOC_Os01g21990,
LOC_Os01g22070, LOC_Os01g22080, LOC_Os01g22090, LOC_Os01g22100, LOC_Os01g22150, LOC_Os01g22190, LOC_Os01g22370, LOC_Os01g22390, LOC_Os01g22430, LOC_Os01g22490, LOC_Os01g22500, LOC_Os01g22560, LOC_Os01g22570, LOC_Os01g22600, LOC_Os01g22630, LOC_Os01g22720, LOC_Os01g22830, LOC_Os01g22850, LOC_Os01g22860, LOC_Os01g22990, LOC_Os01g23010, LOC_Os01g23060, LOC_Os01g23130, LOC_Os01g23144, LOC_Os01g23160,
LOC_Os01g23180, LOC_Os01g23239, LOC_Os01g23290, LOC_Os01g23330, LOC_Os01g23370, LOC_Os01g23390, LOC_Os01g23440, LOC_Os01g23460, LOC_Os01g23480, LOC_Os01g23520, LOC_Os01g23640, LOC_Os01g23650, LOC_Os01g23660, LOC_Os01g23770, LOC_Os01g23820, LOC_Os01g23900, LOC_Os01g24070, LOC_Os01g24190, LOC_Os01g24210, LOC_Os01g24240, LOC_Os01g24260, LOC_Os01g24280, LOC_Os01g24440, LOC_Os01g24530, LOC_Os01g24600,
LOC_Os01g24620, LOC_Os01g24650, LOC_Os01g24690, LOC_Os01g24720, LOC_Os01g24750, LOC_Os01g24770, LOC_Os01g24790, LOC_Os01g24930, LOC_Os01g24970, LOC_Os01g25110, LOC_Os01g25130, LOC_Os01g25210, LOC_Os01g25230, LOC_Os01g25240, LOC_Os01g25260, LOC_Os01g25270, LOC_Os01g25520, LOC_Os01g25530, LOC_Os01g25590, LOC_Os01g25600, LOC_Os01g25610, LOC_Os01g25650, LOC_Os01g25660, LOC_Os01g25700, LOC_Os01g25880,
LOC_Os01g25890, LOC_Os01g26039, LOC_Os01g26060, LOC_Os01g26090, LOC_Os01g26100, LOC_Os01g26130, LOC_Os01g26330, LOC_Os01g26400, LOC_Os01g26930, LOC_Os01g26950, LOC_Os01g27030, LOC_Os01g27050, LOC_Os01g27080, LOC_Os01g27160, LOC_Os01g27280, LOC_Os01g27320, LOC_Os01g27510, LOC_Os01g27570, LOC_Os01g27710, LOC_Os01g27820, LOC_Os01g27890, LOC_Os01g27990, LOC_Os01g28050, LOC_Os01g28150, LOC_Os01g28160,
LOC_Os01g28184, LOC_Os01g28200, LOC_Os01g28290, LOC_Os01g28350, LOC_Os01g28370, LOC_Os01g28410, LOC_Os01g28570, LOC_Os01g28580, LOC_Os01g28630, LOC_Os01g28650, LOC_Os01g28740, LOC_Os01g28894, LOC_Os01g28970, LOC_Os01g29060, LOC_Os01g29150, LOC_Os01g29210, LOC_Os01g29390, LOC_Os01g29409, LOC_Os01g29430, LOC_Os01g29550, LOC_Os01g29590, LOC_Os01g29600, LOC_Os01g29710, LOC_Os01g29750, LOC_Os01g29820,
LOC_Os01g29830, LOC_Os01g29880, LOC_Os01g30990, LOC_Os01g31494, LOC_Os01g31650, LOC_Os01g31700, LOC_Os01g31760, LOC_Os01g31780, LOC_Os01g31810, LOC_Os01g31820, LOC_Os01g31890, LOC_Os01g31910, LOC_Os01g32000, LOC_Os01g32140, LOC_Os01g32170, LOC_Os01g32439, LOC_Os01g32710, LOC_Os01g32810, LOC_Os01g32860, LOC_Os01g32920, LOC_Os01g32940, LOC_Os01g32964, LOC_Os01g32980, LOC_Os01g32990, LOC_Os01g33070,
LOC_Os01g33090, LOC_Os01g33260, LOC_Os01g33300, LOC_Os01g33360, LOC_Os01g33400, LOC_Os01g33410, LOC_Os01g33450, LOC_Os01g33480, LOC_Os01g33490, LOC_Os01g33540, LOC_Os01g33630, LOC_Os01g33830, LOC_Os01g33900, LOC_Os01g33920, LOC_Os01g33930, LOC_Os01g34010, LOC_Os01g34030, LOC_Os01g34060, LOC_Os01g34080, LOC_Os01g34090, LOC_Os01g34110, LOC_Os01g34130, LOC_Os01g34180, LOC_Os01g34230, LOC_Os01g34330,
LOC_Os01g34390, LOC_Os01g34410, LOC_Os01g34420, LOC_Os01g34460, LOC_Os01g34470, LOC_Os01g34480, LOC_Os01g34490, LOC_Os01g34520, LOC_Os01g34530, LOC_Os01g34610, LOC_Os01g34614, LOC_Os01g34620, LOC_Os01g34670, LOC_Os01g34710, LOC_Os01g34740, LOC_Os01g34790, LOC_Os01g34810, LOC_Os01g34900, LOC_Os01g34940, LOC_Os01g34970, LOC_Os01g34980, LOC_Os01g35050, LOC_Os01g35110, LOC_Os01g35149, LOC_Os01g35170,
LOC_Os01g35184, LOC_Os01g35270, LOC_Os01g35310, LOC_Os01g35420, LOC_Os01g35430, LOC_Os01g35530, LOC_Os01g35560, LOC_Os01g35590, LOC_Os01g35760, LOC_Os01g35789, LOC_Os01g35830, LOC_Os01g35840, LOC_Os01g35880, LOC_Os01g35910, LOC_Os01g35960, LOC_Os01g35990, LOC_Os01g36064, LOC_Os01g36090, LOC_Os01g36110, LOC_Os01g36120, LOC_Os01g36130, LOC_Os01g36200, LOC_Os01g36340, LOC_Os01g36390, LOC_Os01g36410,
LOC_Os01g36460, LOC_Os01g36530, LOC_Os01g36540, LOC_Os01g36600, LOC_Os01g36610, LOC_Os01g36630, LOC_Os01g36690, LOC_Os01g36772, LOC_Os01g36790, LOC_Os01g36840, LOC_Os01g36860, LOC_Os01g36870, LOC_Os01g36970, LOC_Os01g37090, LOC_Os01g37100, LOC_Os01g37180, LOC_Os01g37200, LOC_Os01g37220, LOC_Os01g37260, LOC_Os01g37370, LOC_Os01g37380, LOC_Os01g37390, LOC_Os01g37410, LOC_Os01g37510, LOC_Os01g37600,
LOC_Os01g37610, LOC_Os01g37690, LOC_Os01g37800, LOC_Os01g37820, LOC_Os01g37900, LOC_Os01g37920, LOC_Os01g37950, LOC_Os01g37970, LOC_Os01g38040, LOC_Os01g38090, LOC_Os01g38100, LOC_Os01g38180, LOC_Os01g38270, LOC_Os01g38290, LOC_Os01g38310, LOC_Os01g38580, LOC_Os01g38620, LOC_Os01g38660, LOC_Os01g38690, LOC_Os01g38740, LOC_Os01g38860, LOC_Os01g38890, LOC_Os01g38900, LOC_Os01g38960, LOC_Os01g38970,
LOC_Os01g39040, LOC_Os01g39070, LOC_Os01g39080, LOC_Os01g39100, LOC_Os01g39134, LOC_Os01g39136, LOC_Os01g39150, LOC_Os01g39170, LOC_Os01g39180, LOC_Os01g39220, LOC_Os01g39250, LOC_Os01g39270, LOC_Os01g39280, LOC_Os01g39320, LOC_Os01g39350, LOC_Os01g39464, LOC_Os01g39590, LOC_Os01g39670, LOC_Os01g39680, LOC_Os01g39760, LOC_Os01g39780, LOC_Os01g39870, LOC_Os01g40000, LOC_Os01g40030, LOC_Os01g40080,
LOC_Os01g40240, LOC_Os01g40250, LOC_Os01g40320, LOC_Os01g40330, LOC_Os01g40390, LOC_Os01g40400, LOC_Os01g40410, LOC_Os01g40520, LOC_Os01g40540, LOC_Os01g40570, LOC_Os01g40600, LOC_Os01g40620, LOC_Os01g40640, LOC_Os01g40650, LOC_Os01g40680, LOC_Os01g40720, LOC_Os01g40830, LOC_Os01g40940, LOC_Os01g40980, LOC_Os01g41020, LOC_Os01g41040, LOC_Os01g41170, LOC_Os01g41210, LOC_Os01g41250, LOC_Os01g41260,
LOC_Os01g41290, LOC_Os01g41340, LOC_Os01g41390, LOC_Os01g41400, LOC_Os01g41410, LOC_Os01g41480, LOC_Os01g41490, LOC_Os01g41710, LOC_Os01g41720, LOC_Os01g41740, LOC_Os01g41760, LOC_Os01g41790, LOC_Os01g41920, LOC_Os01g41970, LOC_Os01g42020, LOC_Os01g42040, LOC_Os01g42110, LOC_Os01g42140, LOC_Os01g42210, LOC_Os01g42220, LOC_Os01g42320, LOC_Os01g42370, LOC_Os01g42400, LOC_Os01g42420, LOC_Os01g42470,
LOC_Os01g42480, LOC_Os01g42490, LOC_Os01g42500, LOC_Os01g42510, LOC_Os01g42540, LOC_Os01g42550, LOC_Os01g42600, LOC_Os01g42630, LOC_Os01g42640, LOC_Os01g42650, LOC_Os01g42690, LOC_Os01g42710, LOC_Os01g42740, LOC_Os01g42800, LOC_Os01g42810, LOC_Os01g42820, LOC_Os01g42850, LOC_Os01g42870, LOC_Os01g42909, LOC_Os01g42950, LOC_Os01g42960, LOC_Os01g42980, LOC_Os01g42990, LOC_Os01g43040, LOC_Os01g43050,
LOC_Os01g43060, LOC_Os01g43100, LOC_Os01g43110, LOC_Os01g43130, LOC_Os01g43170, LOC_Os01g43200, LOC_Os01g43210, LOC_Os01g43250, LOC_Os01g43274, LOC_Os01g43290, LOC_Os01g43360, LOC_Os01g43390, LOC_Os01g43400, LOC_Os01g43440, LOC_Os01g43470, LOC_Os01g43500, LOC_Os01g43520, LOC_Os01g43540, LOC_Os01g43560, LOC_Os01g43570, LOC_Os01g43630, LOC_Os01g43670, LOC_Os01g43851, LOC_Os01g43860, LOC_Os01g43880,
LOC_Os01g43890, LOC_Os01g44000, LOC_Os01g44050, LOC_Os01g44100, LOC_Os01g44250, LOC_Os01g44270, LOC_Os01g44310, LOC_Os01g44320, LOC_Os01g44380, LOC_Os01g44394, LOC_Os01g45000, LOC_Os01g45020, LOC_Os01g45040, LOC_Os01g45050, LOC_Os01g45060, LOC_Os01g45080, LOC_Os01g45120, LOC_Os01g45130, LOC_Os01g45150, LOC_Os01g45260, LOC_Os01g45290, LOC_Os01g45340, LOC_Os01g45350, LOC_Os01g45370, LOC_Os01g45390,
LOC_Os01g45410, LOC_Os01g45540, LOC_Os01g45580, LOC_Os01g45630, LOC_Os01g45640, LOC_Os01g45700, LOC_Os01g45750, LOC_Os01g45770, LOC_Os01g45780, LOC_Os01g45850, LOC_Os01g45940, LOC_Os01g45970, LOC_Os01g45990, LOC_Os01g46040, LOC_Os01g46090, LOC_Os01g46110, LOC_Os01g46200, LOC_Os01g46210, LOC_Os01g46230, LOC_Os01g46300, LOC_Os01g46380, LOC_Os01g46440, LOC_Os01g46554, LOC_Os01g46580, LOC_Os01g46590,
LOC_Os01g46600, LOC_Os01g46670, LOC_Os01g46680, LOC_Os01g46690, LOC_Os01g46700, LOC_Os01g46730, LOC_Os01g46800, LOC_Os01g46870, LOC_Os01g46900, LOC_Os01g46920, LOC_Os01g47190, LOC_Os01g47256, LOC_Os01g47270, LOC_Os01g47300, LOC_Os01g47310, LOC_Os01g47350, LOC_Os01g47360, LOC_Os01g47420, LOC_Os01g47450, LOC_Os01g47480, LOC_Os01g47500, LOC_Os01g47570, LOC_Os01g47610, LOC_Os01g47620, LOC_Os01g47630,
LOC_Os01g47650, LOC_Os01g47670, LOC_Os01g47690, LOC_Os01g47780, LOC_Os01g47880, LOC_Os01g47910, LOC_Os01g48010, LOC_Os01g48070, LOC_Os01g48140, LOC_Os01g48170, LOC_Os01g48210, LOC_Os01g48230, LOC_Os01g48260, LOC_Os01g48290, LOC_Os01g48446, LOC_Os01g48540, LOC_Os01g48650, LOC_Os01g48770, LOC_Os01g48780, LOC_Os01g48810, LOC_Os01g48920, LOC_Os01g49010, LOC_Os01g49080, LOC_Os01g49110, LOC_Os01g49150,
LOC_Os01g49154, LOC_Os01g49180, LOC_Os01g49190, LOC_Os01g49270, LOC_Os01g49290, LOC_Os01g49330, LOC_Os01g49360, LOC_Os01g49380, LOC_Os01g49420, LOC_Os01g49440, LOC_Os01g49460, LOC_Os01g49480, LOC_Os01g49570, LOC_Os01g49670, LOC_Os01g49680, LOC_Os01g49770, LOC_Os01g49780, LOC_Os01g49810, LOC_Os01g49870, LOC_Os01g49890, LOC_Os01g49940, LOC_Os01g49960, LOC_Os01g50000, LOC_Os01g50040, LOC_Os01g50060,
LOC_Os01g50100, LOC_Os01g50140, LOC_Os01g50430, LOC_Os01g50730, LOC_Os01g50740, LOC_Os01g50800, LOC_Os01g50820, LOC_Os01g50849, LOC_Os01g50880, LOC_Os01g50934, LOC_Os01g51060, LOC_Os01g51170, LOC_Os01g51230, LOC_Os01g51320, LOC_Os01g51390, LOC_Os01g51560, LOC_Os01g51590, LOC_Os01g51620, LOC_Os01g51640, LOC_Os01g51660, LOC_Os01g51690, LOC_Os01g51730, LOC_Os01g51770, LOC_Os01g51810, LOC_Os01g51904,
LOC_Os01g52060, LOC_Os01g52080, LOC_Os01g52090, LOC_Os01g52200, LOC_Os01g52390, LOC_Os01g52440, LOC_Os01g52490, LOC_Os01g52540, LOC_Os01g52590, LOC_Os01g52594, LOC_Os01g52740, LOC_Os01g52780, LOC_Os01g52810, LOC_Os01g52864, LOC_Os01g52880, LOC_Os01g52910, LOC_Os01g52960, LOC_Os01g53060, LOC_Os01g53140, LOC_Os01g53150, LOC_Os01g53190, LOC_Os01g53230, LOC_Os01g53250, LOC_Os01g53280, LOC_Os01g53294,
LOC_Os01g53340, LOC_Os01g53370, LOC_Os01g53440, LOC_Os01g53450, LOC_Os01g53460, LOC_Os01g53500, LOC_Os01g53610, LOC_Os01g53630, LOC_Os01g53650, LOC_Os01g53660, LOC_Os01g53720, LOC_Os01g53760, LOC_Os01g53820, LOC_Os01g53830, LOC_Os01g53840, LOC_Os01g53940, LOC_Os01g54000, LOC_Os01g54020, LOC_Os01g54030, LOC_Os01g54119, LOC_Os01g54230, LOC_Os01g54360, LOC_Os01g54370, LOC_Os01g54380, LOC_Os01g54390,
LOC_Os01g54460, LOC_Os01g54510, LOC_Os01g54540, LOC_Os01g54630, LOC_Os01g54714, LOC_Os01g54750, LOC_Os01g54770, LOC_Os01g54800, LOC_Os01g54870, LOC_Os01g54900, LOC_Os01g54910, LOC_Os01g54940, LOC_Os01g54980, LOC_Os01g55020, LOC_Os01g55090, LOC_Os01g55094, LOC_Os01g55120, LOC_Os01g55130, LOC_Os01g55220, LOC_Os01g55410, LOC_Os01g55450, LOC_Os01g55620, LOC_Os01g55650, LOC_Os01g55660, LOC_Os01g55670,
LOC_Os01g55730, LOC_Os01g55740, LOC_Os01g55799, LOC_Os01g55840, LOC_Os01g55880, LOC_Os01g55890, LOC_Os01g55900, LOC_Os01g55960, LOC_Os01g55974, LOC_Os01g56020, LOC_Os01g56090, LOC_Os01g56100, LOC_Os01g56130, LOC_Os01g56140, LOC_Os01g56150, LOC_Os01g56160, LOC_Os01g56170, LOC_Os01g56190, LOC_Os01g56210, LOC_Os01g56220, LOC_Os01g56240, LOC_Os01g56310, LOC_Os01g56420, LOC_Os01g56430, LOC_Os01g56460,
LOC_Os01g56480, LOC_Os01g56540, LOC_Os01g56560, LOC_Os01g56590, LOC_Os01g56640, LOC_Os01g56670, LOC_Os01g56850, LOC_Os01g56860, LOC_Os01g56870, LOC_Os01g56910, LOC_Os01g56969, LOC_Os01g56990, LOC_Os01g57082, LOC_Os01g57310, LOC_Os01g57370, LOC_Os01g57410, LOC_Os01g57440, LOC_Os01g57450, LOC_Os01g57480, LOC_Os01g57510, LOC_Os01g57530, LOC_Os01g57540, LOC_Os01g57550, LOC_Os01g57580, LOC_Os01g57620,
LOC_Os01g57630, LOC_Os01g57660, LOC_Os01g57740, LOC_Os01g57790, LOC_Os01g57900, LOC_Os01g57910, LOC_Os01g58080, LOC_Os01g58160, LOC_Os01g58170, LOC_Os01g58230, LOC_Os01g58270, LOC_Os01g58300, LOC_Os01g58390, LOC_Os01g58560, LOC_Os01g58610, LOC_Os01g58700, LOC_Os01g58730, LOC_Os01g58750, LOC_Os01g58754, LOC_Os01g58850, LOC_Os01g58870, LOC_Os01g58980, LOC_Os01g58990, LOC_Os01g59009, LOC_Os01g59030,
LOC_Os01g59050, LOC_Os01g59060, LOC_Os01g59070, LOC_Os01g59080, LOC_Os01g59090, LOC_Os01g59110, LOC_Os01g59160, LOC_Os01g59240, LOC_Os01g59265, LOC_Os01g59310, LOC_Os01g59320, LOC_Os01g59340, LOC_Os01g59360, LOC_Os01g59370, LOC_Os01g59390, LOC_Os01g59480, LOC_Os01g59510, LOC_Os01g59520, LOC_Os01g59630, LOC_Os01g59720, LOC_Os01g59730, LOC_Os01g59740, LOC_Os01g59750, LOC_Os01g59770, LOC_Os01g59800,
LOC_Os01g59950, LOC_Os01g59970, LOC_Os01g59990, LOC_Os01g60000, LOC_Os01g60090, LOC_Os01g60150, LOC_Os01g60160, LOC_Os01g60170, LOC_Os01g60180, LOC_Os01g60190, LOC_Os01g60250, LOC_Os01g60389, LOC_Os01g60430, LOC_Os01g60500, LOC_Os01g60549, LOC_Os01g60569, LOC_Os01g60660, LOC_Os01g60690, LOC_Os01g60710, LOC_Os01g60760, LOC_Os01g60780, LOC_Os01g60790, LOC_Os01g60800, LOC_Os01g60870, LOC_Os01g60890,
LOC_Os01g60920, LOC_Os01g61020, LOC_Os01g61044, LOC_Os01g61080, LOC_Os01g61170, LOC_Os01g61210, LOC_Os01g61220, LOC_Os01g61260, LOC_Os01g61300, LOC_Os01g61310, LOC_Os01g61320, LOC_Os01g61335, LOC_Os01g61350, LOC_Os01g61410, LOC_Os01g61430, LOC_Os01g61450, LOC_Os01g61520, LOC_Os01g61530, LOC_Os01g61540, LOC_Os01g61630, LOC_Os01g61680, LOC_Os01g61690, LOC_Os01g61814, LOC_Os01g61930, LOC_Os01g62040,
LOC_Os01g62090, LOC_Os01g62120, LOC_Os01g62180, LOC_Os01g62210, LOC_Os01g62360, LOC_Os01g62440, LOC_Os01g62500, LOC_Os01g62560, LOC_Os01g62570, LOC_Os01g62584, LOC_Os01g62680, LOC_Os01g62700, LOC_Os01g62730, LOC_Os01g62740, LOC_Os01g62820, LOC_Os01g62900, LOC_Os01g62945, LOC_Os01g63040, LOC_Os01g63080, LOC_Os01g63160, LOC_Os01g63260, LOC_Os01g63330, LOC_Os01g63530, LOC_Os01g63570, LOC_Os01g63710,
LOC_Os01g63720, LOC_Os01g63750, LOC_Os01g63910, LOC_Os01g63950, LOC_Os01g63980, LOC_Os01g63990, LOC_Os01g64060, LOC_Os01g64090, LOC_Os01g64130, LOC_Os01g64190, LOC_Os01g64220, LOC_Os01g64230, LOC_Os01g64290, LOC_Os01g64300, LOC_Os01g64380, LOC_Os01g64480, LOC_Os01g64530, LOC_Os01g64550, LOC_Os01g64690, LOC_Os01g64720, LOC_Os01g64740, LOC_Os01g64790, LOC_Os01g64800, LOC_Os01g64880, LOC_Os01g64980,
LOC_Os01g64990, LOC_Os01g65000, LOC_Os01g65140, LOC_Os01g65150, LOC_Os01g65200, LOC_Os01g65260, LOC_Os01g65320, LOC_Os01g65330, LOC_Os01g65340, LOC_Os01g65400, LOC_Os01g65580, LOC_Os01g65600, LOC_Os01g65730, LOC_Os01g65750, LOC_Os01g65760, LOC_Os01g65810, LOC_Os01g65840, LOC_Os01g65904, LOC_Os01g65940, LOC_Os01g65970, LOC_Os01g65980, LOC_Os01g66000, LOC_Os01g66020, LOC_Os01g66120, LOC_Os01g66160,
LOC_Os01g66230, LOC_Os01g66240, LOC_Os01g66270, LOC_Os01g66330, LOC_Os01g66340, LOC_Os01g66360, LOC_Os01g66440, LOC_Os01g66480, LOC_Os01g66520, LOC_Os01g66560, LOC_Os01g66610, LOC_Os01g66620, LOC_Os01g66800, LOC_Os01g66810, LOC_Os01g66850, LOC_Os01g66870, LOC_Os01g67134, LOC_Os01g67150, LOC_Os01g67160, LOC_Os01g67170, LOC_Os01g67180, LOC_Os01g67210, LOC_Os01g67220, LOC_Os01g67270, LOC_Os01g67290,
LOC_Os01g67314, LOC_Os01g67350, LOC_Os01g67360, LOC_Os01g67420, LOC_Os01g67430, LOC_Os01g67440, LOC_Os01g67450, LOC_Os01g67500, LOC_Os01g67550, LOC_Os01g67560, LOC_Os01g67570, LOC_Os01g67620, LOC_Os01g67640, LOC_Os01g67660, LOC_Os01g67680, LOC_Os01g67720, LOC_Os01g67730, LOC_Os01g67750, LOC_Os01g67890, LOC_Os01g67900, LOC_Os01g67910, LOC_Os01g67930, LOC_Os01g67940, LOC_Os01g67950, LOC_Os01g68070,
LOC_Os01g68080, LOC_Os01g68120, LOC_Os01g68179, LOC_Os01g68210, LOC_Os01g68230, LOC_Os01g68240, LOC_Os01g68260, LOC_Os01g68310, LOC_Os01g68320, LOC_Os01g68330, LOC_Os01g68340, LOC_Os01g68390, LOC_Os01g68400, LOC_Os01g68420, LOC_Os01g68440, LOC_Os01g68450, LOC_Os01g68524, LOC_Os01g68545, LOC_Os01g68640, LOC_Os01g68670, LOC_Os01g68710, LOC_Os01g68760, LOC_Os01g68780, LOC_Os01g68790, LOC_Os01g68810,
LOC_Os01g68860, LOC_Os01g68940, LOC_Os01g68950, LOC_Os01g68970, LOC_Os01g69020, LOC_Os01g69060, LOC_Os01g69090, LOC_Os01g69150, LOC_Os01g69190, LOC_Os01g69210, LOC_Os01g69240, LOC_Os01g69270, LOC_Os01g69279, LOC_Os01g69290, LOC_Os01g69900, LOC_Os01g69930, LOC_Os01g69990, LOC_Os01g70010, LOC_Os01g70050, LOC_Os01g70090, LOC_Os01g70100, LOC_Os01g70110, LOC_Os01g70130, LOC_Os01g70150, LOC_Os01g70170
